# Fatty acid degradation - Bacillus methanolicus
KEGG pathway bmet00071
Organism: Bacillus methanolicus (Prokaryotes > Bacteria > Bacilli > Bacillus)
Derived from the reference map by orthology, which does not show that the pathway is active here.
Class: Metabolism > Lipid metabolism

## beta-Oxidation (module M00087, partly present)
Step 1: Palmitoyl-CoA => trans-Hexadec-2-enoyl-CoA. Reaction R01279. No gene is listed for this step.
Step 2: trans-Hexadec-2-enoyl-CoA <=> (S)-3-Hydroxyhexadecanoyl-CoA. (S)-3-Hydroxyhexadecanoyl-CoA <=> trans-Hexadec-2-enoyl-CoA + H2O (R04738, EC 4.2.1.17). Catalysed by enoyl-CoA hydratase: fadB (BMMGA3_12870).
Step 3: (S)-3-Hydroxyhexadecanoyl-CoA <=> 3-Oxopalmitoyl-CoA. (S)-3-Hydroxyhexadecanoyl-CoA + NAD+ <=> 3-Oxopalmitoyl-CoA + NADH + H+ (R04737, EC 1.1.1.35). Catalysed by 3-hydroxyacyl-CoA dehydrogenase: fadN (BMMGA3_14415).
Step 4: 3-Oxopalmitoyl-CoA <=> Tetradecanoyl-CoA + Acetyl-CoA. Tetradecanoyl-CoA + Acetyl-CoA <=> CoA + 3-Oxopalmitoyl-CoA (R03991, EC 2.3.1.16). Catalysed by acetyl-CoA acyltransferase: fadA (BMMGA3_14410).
Step 5: Tetradecanoyl-CoA => trans-Tetradec-2-enoyl-CoA. Reaction R03990. No gene is listed for this step.
Step 6: trans-Tetradec-2-enoyl-CoA <=> (S)-3-Hydroxytetradecanoyl-CoA. (S)-3-Hydroxytetradecanoyl-CoA <=> trans-Tetradec-2-enoyl-CoA + H2O (R04740, EC 4.2.1.17). Catalysed by enoyl-CoA hydratase: fadB.
Step 7: (S)-3-Hydroxytetradecanoyl-CoA <=> 3-Oxotetradecanoyl-CoA. (S)-3-Hydroxytetradecanoyl-CoA + NAD+ <=> 3-Oxotetradecanoyl-CoA + NADH (R04739, EC 1.1.1.35). Catalysed by 3-hydroxyacyl-CoA dehydrogenase: fadN.
Step 8: 3-Oxotetradecanoyl-CoA <=> Lauroyl-CoA + Acetyl-CoA. Lauroyl-CoA + Acetyl-CoA <=> CoA + 3-Oxotetradecanoyl-CoA (R03858, EC 2.3.1.16). Catalysed by acetyl-CoA acyltransferase: fadA.
Step 9: Lauroyl-CoA => 2-trans-Dodecenoyl-CoA. Reaction R03857. No gene is listed for this step.
Step 10: 2-trans-Dodecenoyl-CoA <=> (S)-3-Hydroxydodecanoyl-CoA. (S)-3-Hydroxydodecanoyl-CoA <=> 2-trans-Dodecenoyl-CoA + H2O (R04170, EC 4.2.1.17). Catalysed by enoyl-CoA hydratase: fadB.
Step 11: (S)-3-Hydroxydodecanoyl-CoA <=> 3-Oxododecanoyl-CoA. (S)-3-Hydroxydodecanoyl-CoA + NAD+ <=> 3-Oxododecanoyl-CoA + NADH + H+ (R04741, EC 1.1.1.35). Catalysed by 3-hydroxyacyl-CoA dehydrogenase: fadN.
Step 12: 3-Oxododecanoyl-CoA <=> Decanoyl-CoA + Acetyl-CoA. Decanoyl-CoA + Acetyl-CoA <=> CoA + 3-Oxododecanoyl-CoA (R04742, EC 2.3.1.16). Catalysed by acetyl-CoA acyltransferase: fadA.
Step 13: Decanoyl-CoA => trans-Dec-2-enoyl-CoA. Reaction R04754. No gene is listed for this step.
Step 14: trans-Dec-2-enoyl-CoA <=> (S)-Hydroxydecanoyl-CoA. (S)-Hydroxydecanoyl-CoA <=> trans-Dec-2-enoyl-CoA + H2O (R04744, EC 4.2.1.17). Catalysed by enoyl-CoA hydratase: fadB.
Step 15: (S)-Hydroxydecanoyl-CoA <=> 3-Oxodecanoyl-CoA. (S)-Hydroxydecanoyl-CoA + NAD+ <=> 3-Oxodecanoyl-CoA + NADH + H+ (R04743, EC 1.1.1.35). Catalysed by 3-hydroxyacyl-CoA dehydrogenase: fadN.
Step 16: 3-Oxodecanoyl-CoA <=> Octanoyl-CoA + Acetyl-CoA. Octanoyl-CoA + Acetyl-CoA <=> CoA + 3-Oxodecanoyl-CoA (R03778, EC 2.3.1.16). Catalysed by acetyl-CoA acyltransferase: fadA.
Step 17: Octanoyl-CoA => trans-Oct-2-enoyl-CoA. Reaction R03777. No gene is listed for this step.
Step 18: trans-Oct-2-enoyl-CoA <=> (S)-3-Hydroxyoctanoyl-CoA. (S)-3-Hydroxyoctanoyl-CoA <=> trans-Oct-2-enoyl-CoA + H2O (R04746, EC 4.2.1.17). Catalysed by enoyl-CoA hydratase: fadB.
Step 19: (S)-3-Hydroxyoctanoyl-CoA <=> 3-Oxooctanoyl-CoA. (S)-3-Hydroxyoctanoyl-CoA + NAD+ <=> 3-Oxooctanoyl-CoA + NADH + H+ (R04745, EC 1.1.1.35). Catalysed by 3-hydroxyacyl-CoA dehydrogenase: fadN.
Step 20: 3-Oxooctanoyl-CoA <=> Hexanoyl-CoA + Acetyl-CoA. Hexanoyl-CoA + Acetyl-CoA <=> CoA + 3-Oxooctanoyl-CoA (R04747, EC 2.3.1.16). Catalysed by acetyl-CoA acyltransferase: fadA.
Step 21: Hexanoyl-CoA => trans-Hex-2-enoyl-CoA. Hexanoyl-CoA + FAD <=> trans-Hex-2-enoyl-CoA + FADH2 (R04751, EC 1.3.8.1). Catalysed by butyryl-CoA dehydrogenase: acdA (BMMGA3_16165).
Step 22: trans-Hex-2-enoyl-CoA <=> (S)-Hydroxyhexanoyl-CoA. Reaction R04749. No gene is listed for this step.
Step 23: (S)-Hydroxyhexanoyl-CoA <=> 3-Oxohexanoyl-CoA. (S)-Hydroxyhexanoyl-CoA + NAD+ <=> 3-Oxohexanoyl-CoA + NADH + H+ (R04748, EC 1.1.1.35). Catalysed by 3-hydroxyacyl-CoA dehydrogenase: fadN.
Step 24: 3-Oxohexanoyl-CoA <=> Butanoyl-CoA + Acetyl-CoA. Acetyl-CoA + Butanoyl-CoA <=> CoA + 3-Oxohexanoyl-CoA (R01177, EC 2.3.1.16, 2.3.1.9). Catalysed by acetyl-CoA C-acetyltransferase: mmgA (BMMGA3_16180), BMMGA3_01840; acetyl-CoA acyltransferase: fadA.
Step 25: Butanoyl-CoA => Crotonoyl-CoA. Butanoyl-CoA + FAD <=> FADH2 + Crotonoyl-CoA (R01175, EC 1.3.8.1). Catalysed by butyryl-CoA dehydrogenase: acdA.
Step 26: Crotonoyl-CoA <=> (S)-3-Hydroxybutanoyl-CoA. (S)-3-Hydroxybutanoyl-CoA <=> Crotonoyl-CoA + H2O (R03026, EC 4.2.1.17). Catalysed by enoyl-CoA hydratase: fadB.
Step 27: (S)-3-Hydroxybutanoyl-CoA <=> Acetoacetyl-CoA. (S)-3-Hydroxybutanoyl-CoA + NAD+ <=> Acetoacetyl-CoA + NADH + H+ (R01975, EC 1.1.1.35). Catalysed by 3-hydroxyacyl-CoA dehydrogenase: fadN.
Step 28: Acetoacetyl-CoA <=> Acetyl-CoA. 2 Acetyl-CoA <=> CoA + Acetoacetyl-CoA (R00238, EC 2.3.1.16, 2.3.1.9). Catalysed by acetyl-CoA C-acetyltransferase: mmgA, BMMGA3_01840; acetyl-CoA acyltransferase: fadA.

## Further reactions
- Hexadecanoic acid <=> Palmitoyl-CoA. ATP + Hexadecanoic acid + CoA <=> AMP + Palmitoyl-CoA + Diphosphate (R01280, EC 6.2.1.3). Catalysed by long-chain-fatty-acid---CoA ligase: lcfA (BMMGA3_12880).
- Primary alcohol <=> Aldehyde. Primary alcohol + NAD+ <=> Aldehyde + NADH + H+ (R00623, EC 1.1.1.1). Catalysed by alcohol dehydrogenase: mdh2 (BMMGA3_03335), mdh3 (BMMGA3_09375).
- Aldehyde <=> Fatty acid. Aldehyde + NAD+ + H2O <=> Fatty acid + NADH + H+ (R00631, EC 1.2.1.3). Catalysed by aldehyde dehydrogenase (NAD+): dhaS2 (BMMGA3_08330), dhaS1 (BMMGA3_02490), aldY (BMMGA3_13285).

## Modules complete in this genome
- beta-Oxidation, acyl-CoA synthesis (M00086)
